Glycine biosynthesis in Prosthecobacter dejongeii

Class: Amino-acid biosynthesis. Proteins placed by automatic annotation (unreviewed entries).

Sub-pathway: glycine from L-serine
Step 1 of 1: glycine hydroxymethyltransferase (EC 2.1.2.1). Genes: glyA (HNQ64_003929, A0A7W7YNZ2)
  (6R)-5,10-methylene-5,6,7,8-tetrahydrofolate + glycine + H2O = (6S)-5,6,7,8-tetrahydrofolate + L-serine [RHEA:15481]
